A KEGG organism pathway
Organism: Tupaia chinensis (Chinese tree shrew) (Eukaryotes > Animals > Mammals > Scandentia) (part 2 of 2)
Derived from the reference map by orthology, which does not show that the pathway is active here.

Genes
  MAPK8 (102472233): mitogen-activated protein kinase 8 [K04440; EC 2.7.11.24]
  MAPK10 (102475730): mitogen-activated protein kinase 10 [K04440; EC 2.7.11.24]
  MAPK9 (102497095): mitogen-activated protein kinase 9 [K04440; EC 2.7.11.24]
  RPS6KA5 (102486242): ribosomal protein S6 kinase A5 [K04445; EC 2.7.11.1]
  JAK2 (102502106): Janus kinase 2 [K04447; EC 2.7.10.2]
  JUN (102496870): Jun proto-oncogene, AP-1 transcription factor subunit [K04448]
  TP53 (102503238): tumor protein p53 [K04451]
  MAX (102480187): MYC associated factor X [K04453]
  AKT2 (102472172): AKT serine/threonine kinase 2 [K04456; EC 2.7.11.1]
  AKT3 (102474297): AKT serine/threonine kinase 3 [K04456; EC 2.7.11.1]
  AKT1 (102492771): AKT serine/threonine kinase 1 [K04456; EC 2.7.11.1]
  MECOM (102488385): MDS1 and EVI1 complex locus [K04462; EC 2.1.1.367]
  CHUK (102501308): conserved helix-loop-helix ubiquitous kinase [K04467; EC 2.7.11.10]
  NFKB2 (102497537): nuclear factor kappa B subunit 2 [K04469]
  RAD51 (102486662): RAD51 recombinase [K04482]
  TCF7L1 (102481394): transcription factor 7 like 1 [K04490]
  TCF7L2 (102472810): transcription factor 7 like 2 [K04491]
  LEF1 (102474621): lymphoid enhancer binding factor 1 [K04492]
  CTBP1 (102494077): C-terminal binding protein 1 [K04496; EC 1.1.1.428]
  CTBP2 (102499964): C-terminal binding protein 2 [K04496; EC 1.1.1.428]
  EP300 (102468175): E1A binding protein p300 [K04498; EC 2.3.1.48]
  CREBBP (102484800): CREB binding protein [K04498; EC 2.3.1.48]
  SMAD2 (102499541): SMAD family member 2 [K04500]
  SMAD4 (102494008): SMAD family member 4 [K04501]
  CCND1 (102490651): cyclin D1 [K04503]
  PPARD (102498565): peroxisome proliferator activated receptor delta [K04504]
  RHOA (102487039): ras homolog family member A [K04513]
  ROCK1 (102481136): Rho associated coiled-coil containing protein kinase 1 [K04514; EC 2.7.11.39]
  CAMK2B (102472689): calcium/calmodulin dependent protein kinase II beta [K04515; EC 2.7.11.17]
  CAMK2D (102482912): calcium/calmodulin dependent protein kinase II delta [K04515; EC 2.7.11.17]
  CAMK2A (102494625): calcium/calmodulin dependent protein kinase II alpha [K04515; EC 2.7.11.17]
  CAMK2G (102503259): calcium/calmodulin dependent protein kinase II gamma [K04515; EC 2.7.11.17]
  GNB1 (102482352): G protein subunit beta 1 [K04536]
  GNB2 (102484212): G protein subunit beta 2 [K04537]
  GNB5 (102487568): G protein subunit beta 5 [K04539]
  GNG3 (102494820): G protein subunit gamma 3 [K04540]
  GNG4 (102493758): G protein subunit gamma 4 [K04541]
  102467951: guanine nucleotide-binding protein G(I)/G(S)/G(O) subunit gamma-5 [K04542]
  GNG7 (102476928): G protein subunit gamma 7 [K04543]
  GNG8 (102493874): G protein subunit gamma 8 [K04544]
  GNG11 (102492339): G protein subunit gamma 11 [K04546]
  GNG13 (102476704): G protein subunit gamma 13 [K04547]
  GNGT1 (102491914): G protein subunit gamma transducin 1 [K04548]
  GNGT2 (102495706): G protein subunit gamma transducin 2 [K04549]
  BCL2L1 (102486626): BCL2 like 1 [K04570]
  GNAI2 (102475420): G protein subunit alpha i2 [K04630]
  GNAI3 (102476737): G protein subunit alpha i3 [K04630]
  GNAI1 (102479323): G protein subunit alpha i1 [K04630]
  GNAS (102489563): guanine nucleotide-binding protein G(s) subunit alpha isoforms XLas [K04632]
  102501321: guanine nucleotide-binding protein G(s) subunit alpha [K04632]
  GNAQ (102468263): G protein subunit alpha q [K04634]
  GNA11 (102479071): G protein subunit alpha 11 [K04635]
  GNA13 (102488219): G protein subunit alpha 13 [K04639]
  BMP4 (102497487): bone morphogenetic protein 4 [K04662]
  TGFBR1 (102476700): transforming growth factor beta receptor 1 [K04674; EC 2.7.11.30]
  SP1 (102473003): Sp1 transcription factor [K04684]
  102495801: cyclin-dependent kinase inhibitor 2B [K04685]
  CDKN2B (102500294): cyclin dependent kinase inhibitor 2B [K04685]
  IFNG (102470542): interferon gamma [K04687]
  RPS6KB2 (102475423): ribosomal protein S6 kinase B2 [K04688; EC 2.7.11.1]
  RPS6KB1 (102493152): ribosomal protein S6 kinase B1 [K04688; EC 2.7.11.1]
  STAT3 (102492738): signal transducer and activator of transcription 3 [K04692]
  PIM1 (102486983): Pim-1 proto-oncogene, serine/threonine kinase [K04702; EC 2.7.11.1]
  CBL (102469580): Cbl proto-oncogene [K04707; EC 2.3.2.27]
  XIAP (102500839): X-linked inhibitor of apoptosis [K04725; EC 2.3.2.27]
  BID (102477797): BH3 interacting domain death agonist [K04726]
  NFKBIA (102494635): NFKB inhibitor alpha [K04734]
  RELA (102490451): RELA proto-oncogene, NF-kB subunit [K04735]
  IL3RA (102476020): interleukin 3 receptor subunit alpha [K04737]
  CSF2RB (102500340): colony stimulating factor 2 receptor beta common subunit [K04738]
  IL6R (102492996): interleukin 6 receptor [K05055]
  IL6ST (102494199): interleukin 6 signal transducer [K05060]
  CSF3R (102471059): colony stimulating factor 3 receptor [K05061]
  IL12RB1 (102470262): interleukin 12 receptor subunit beta 1 [K05063]
  IL12RB2 (102494666): interleukin 12 receptor subunit beta 2 [K05064]
  IL23R (102494268): interleukin 23 receptor [K05065]
  CSF2RA (102476450): colony stimulating factor 2 receptor alpha subunit [K05066]
  IL5RA (102470335): interleukin 5 receptor subunit alpha [K05067]
  IL2RA (102503225): interleukin 2 receptor subunit alpha [K05068]
  IL2RB (102467660): interleukin 2 receptor subunit beta [K05069]
  IL2RG (102476004): interleukin 2 receptor subunit gamma [K05070]
  IL4R (102469844): interleukin 4 receptor [K05071]
  IL7R (102499643): interleukin 7 receptor [K05072]
  IL15RA (102468168): interleukin 15 receptor subunit alpha [K05074]
  IL13RA1 (102475660): interleukin 13 receptor subunit alpha 1 [K05076]
  EPOR (102479112): erythropoietin receptor [K05079]
  ERBB2 (102487164): erb-b2 receptor tyrosine kinase 2 [K05083; EC 2.7.10.1]
  IGF1R (102473496): insulin like growth factor 1 receptor [K05087; EC 2.7.10.1]
  PDGFRB (102492413): platelet derived growth factor receptor beta [K05089; EC 2.7.10.1]
  CSF1R (102491581): colony stimulating factor 1 receptor [K05090; EC 2.7.10.1]
  KIT (102489301): KIT proto-oncogene receptor tyrosine kinase [K05091; EC 2.7.10.1]
  FLT3 (106733545): fms related tyrosine kinase 3 [K05092; EC 2.7.10.1]
  FGFR2 (102484403): fibroblast growth factor receptor 2 [K05093; EC 2.7.10.1]
  FGFR3 (102500041): fibroblast growth factor receptor 3 [K05094; EC 2.7.10.1]
  FGFR4 (102475159): fibroblast growth factor receptor 4 [K05095; EC 2.7.10.1]
  FLT4 (102482918): fms related tyrosine kinase 4 [K05097; EC 2.7.10.1]
  MET (102485847): MET proto-oncogene, receptor tyrosine kinase [K05099; EC 2.7.10.1]
  ALK (102492665): ALK tyrosine kinase receptor [K05119; EC 2.7.10.1]
  RET (102497228): ret proto-oncogene [K05126; EC 2.7.10.1]
  IFNAR1 (102480854): interferon alpha and beta receptor subunit 1 [K05130]
  IFNAR2 (102477904): interferon alpha and beta receptor subunit 2 [K05131]
  IFNGR1 (102475588): interferon gamma receptor 1 [K05132]
  IFNGR2 (102481577): interferon gamma receptor 2 [K05133]
  102490996: interleukin 6 [K05405]
  IL6 (102496137): interleukin-6 [K05405]
  106733357: interleukin 6 [K05405]
  106733358: interleukin 6 [K05405]
  106733575: interleukin 6 [K05405]
  106733746: interleukin 6 [K05405]
  106734037: interleukin 6 [K05405]
  106734038: interleukin 6 [K05405]
  106734039: interleukin 6 [K05405]
  IL12A (102493627): interleukin 12A [K05406]
  102469574: interferon alpha [K05414]
  102472952: interferon alpha [K05414]
  102475056: interferon alpha [K05414]
  102475482: interferon alpha [K05414]
  102475884: interferon alpha [K05414]
  102498386: interferon alpha [K05414]
  106733346: interferon alpha [K05414]
  IL12B (102499876): interleukin 12B [K05425]
  IL23A (102477558): interleukin 23 subunit alpha [K05426]
  IL5 (102495993): interleukin 5 [K05428]
  IL2 (102478615): interleukin 2 [K05429]
  IL4 (102483778): interleukin 4 [K05430]
  IL7 (102487954): interleukin 7 [K05431]
  IL15 (102476422): interleukin 15 [K05433]
  IL13 (102484173): interleukin 13 [K05435]
  EPO (102477477): erythropoietin [K05437]
  VEGFA (102499303): vascular endothelial growth factor A [K05448]
  VEGFD (102486007): vascular endothelial growth factor D [K05449]
  VEGFC (102498502): vascular endothelial growth factor C [K05449]
  FLT3LG (102494016): fms related tyrosine kinase 3 ligand [K05454]
  IGF1 (102490248): insulin like growth factor 1 [K05459]
  HGF (102483689): hepatocyte growth factor [K05460]
  KITLG (102501429): KIT ligand [K05461]
  LAMC1 (102490693): laminin subunit gamma 1 [K05635]
  LAMB1 (102469659): laminin subunit beta 1 [K05636]
  LAMA2 (102481486): laminin subunit alpha 2 [K05637]
  LAMA1 (102488646): laminin subunit alpha 1 [K05637]
  NFE2L2 (102475793): nuclear factor erythroid 2-related factor 2 [K05638]
  106735193: nuclear factor erythroid 2-related factor 2 [K05638]
  CDH1 (102499381): cadherin 1 [K05689]
  CTNNA2 (102471441): catenin alpha 2 [K05691]
  CTNNA1 (102501978): catenin alpha 1 [K05691]
  CTNNA3 (106734907): catenin alpha 3 [K05691]
  FN1 (102490245): fibronectin 1 [K05717]
  ITGB1 (102489284): integrin subunit beta 1 [K05719]
  PTK2 (102483369): protein tyrosine kinase 2 [K05725; EC 2.7.10.2]
  PLCB3 (102472532): phospholipase C beta 3 [K05858; EC 3.1.4.11]
  PLCB4 (102476196): phospholipase C beta 4 [K05858; EC 3.1.4.11]
  PLCB1 (102477438): phospholipase C beta 1 [K05858; EC 3.1.4.11]
  PLCB2 (102492903): phospholipase C beta 2 [K05858; EC 3.1.4.11]
  PLCG2 (102483786): phospholipase C gamma 2 [K05859; EC 3.1.4.11]
  DLL1 (102468123): delta like canonical Notch ligand 1 [K06051]
  DLL3 (102479901): delta like canonical Notch ligand 3 [K06051]
  DLL4 (102480910): delta like canonical Notch ligand 4 [K06051]
  JAG1 (102476608): jagged 1 [K06052]
  HES1 (102495758): hes family bHLH transcription factor 1 [K06054]
  HES5 (102498706): hes family bHLH transcription factor 5 [K06055]
  HDAC1 (102468100): histone deacetylase 1 [K06067; EC 3.5.1.98]
  HDAC2 (102503291): histone deacetylase 2 [K06067; EC 3.5.1.98]
  PTCH1 (102471693): patched 1 [K06225]
  SMO (102498407): smoothened, frizzled class receptor [K06226]
  SUFU (102499034): SUFU negative regulator of hedgehog signaling [K06229]
  GLI3 (102475580): GLI family zinc finger 3 [K06230]
  HHIP (102502697): hedgehog interacting protein [K06231]
  COL4A3 (102478229): collagen type IV alpha 3 chain [K06237]
  COL4A1 (102479923): collagen type IV alpha 1 chain [K06237]
  COL4A2 (102480773): collagen type IV alpha 2 chain [K06237]
  COL4A5 (102486100): collagen type IV alpha 5 chain [K06237]
  COL4A6 (102489000): collagen type IV alpha 6 chain [K06237]
  COL4A4 (102494131): collagen type IV alpha 4 chain [K06237]
  LAMA5 (102471895): laminin subunit alpha 5 [K06240]
  LAMA3 (102496463): laminin subunit alpha 3 [K06240]
  LAMB2 (102484646): laminin subunit beta 2 [K06243]
  LAMB3 (102500921): laminin subunit beta 3 [K06244]
  LAMB4 (102469239): laminin subunit beta 4 [K06245]
  LAMC2 (102480923): laminin subunit gamma 2 [K06246]
  LAMC3 (102470123): laminin subunit gamma 3 [K06247]
  ITGA2B (102493954): integrin subunit alpha 2b [K06476]
  ITGA2 (102476022): integrin subunit alpha 2 [K06481]
  ITGA3 (102476747): integrin subunit alpha 3 [K06482]
  ITGA6 (102500081): integrin subunit alpha 6 [K06485]
  ITGAV (102469850): integrin subunit alpha V [K06487]
  RB1 (102499507): RB transcriptional corepressor 1 [K06618]
  ABL1 (102470554): ABL proto-oncogene 1, non-receptor tyrosine kinase [K06619; EC 2.7.10.2]
  E2F3 (102499416): E2F transcription factor 3 [K06620]
  CDKN1B (102501235): cyclin dependent kinase inhibitor 1B [K06624]
  CDKN1A (102490159): cyclin dependent kinase inhibitor 1A [K06625]
  CCNE1 (102468317): cyclin E1 [K06626]
  CCNE2 (102492088): cyclin E2 [K06626]
  CCNA2 (102475396): cyclin A2 [K06627]
  CCNA1 (102489925): cyclin A1 [K06627]
  MDM2 (102473924): MDM2 proto-oncogene [K06643; EC 2.3.2.27]
  DCC (102482591): deleted in colorectal carcinoma [K06765]
  FOXO1 (102489658): forkhead box O1 [K07201]
  MTOR (102485262): mechanistic target of rapamycin [K07203; EC 2.7.11.1]
  IKBKB (102467954): inhibitor of nuclear factor kappa B kinase subunit beta [K07209; EC 2.7.11.10]
  IKBKG (102476758): inhibitor of nuclear factor kappa B kinase subunit gamma [K07210]
  SLC2A1 (102472725): solute carrier family 2 member 1 [K07299]
  ARHGEF12 (102469549): Rho guanine nucleotide exchange factor 12 [K07532]
  GNB3 (102503265): G protein subunit beta 3 [K07825]
  GNG2 (102490695): G protein subunit gamma 2 [K07826]
  KRAS (102500069): KRAS proto-oncogene, GTPase [K07827]
  NRAS (102496534): neuroblastoma RAS viral oncogene homolog [K07828]
  RALA (102481337): RAS like proto-oncogene A [K07834]
  RALB (102486756): RAS like proto-oncogene B [K07835]
  RAC2 (102495436): ras-related C3 botulinum toxin substrate 2 (rho family, small GTP binding protein Rac2) [K07860]
  RAC3 (102494727): ras-related C3 botulinum toxin substrate 3 (rho family, small GTP binding protein Rac3) [K07861]
  RASSF5 (102481620): Ras association domain family member 5 [K08015]
  ADCY1 (102468873): adenylate cyclase 1 [K08041; EC 4.6.1.1]
  ADCY2 (102492353): adenylate cyclase 2 [K08042; EC 4.6.1.1]
  ADCY3 (102477532): adenylate cyclase 3 [K08043; EC 4.6.1.1]
  ADCY4 (102490273): adenylate cyclase 4 [K08044; EC 4.6.1.1]
  ADCY5 (102490639): adenylate cyclase 5 [K08045; EC 4.6.1.1]
  ADCY6 (102468478): adenylate cyclase 6 [K08046; EC 4.6.1.1]
  ADCY7 (102496578): adenylate cyclase 7 [K08047; EC 4.6.1.1]
  ADCY8 (102472317): adenylate cyclase 8 [K08048; EC 4.6.1.1]
  ADCY9 (102477344): adenylate cyclase 9 [K08049; EC 4.6.1.1]
  HIF1A (102486959): hypoxia inducible factor 1 alpha subunit [K08268]
  RUNX1 (102496134): runt-related transcription factor 1 [K08367]
  LPAR5 (102491630): lysophosphatidic acid receptor 5 [K08390]
  RXRA (102470277): retinoid X receptor alpha [K08524]
  RXRB (102495243): retinoid X receptor beta [K08525]
  RXRG (102478064): retinoid X receptor gamma [K08526]
  RARA (102498662): retinoic acid receptor alpha [K08527]
  RARB (102492578): retinoic acid receptor beta [K08528]
  PPARG (102495121): peroxisome proliferator activated receptor gamma [K08530]
  ESR1 (102497715): estrogen receptor 1 [K08550]
  ESR2 (102492213): estrogen receptor 2 [K08551]
  AR (102498178): androgen receptor [K08557]
  BIRC5 (102487370): baculoviral IAP repeat containing 5 [K08731]
  RALGDS (102479691): ral guanine nucleotide dissociation stimulator [K08732]
  APPL1 (102477144): adaptor protein, phosphotyrosine interacting with PH domain and leucine zipper 1 [K08733]
  MLH1 (102489026): DNA mismatch repair protein MLH1 [K08734]
  MSH2 (102471638): DNA mismatch repair protein MSH2 [K08735]
  MSH3 (102501896): DNA mismatch repair protein MSH3 [K08736]
  MSH6 (102476727): DNA mismatch repair protein MSH6 [K08737]
  102468854: cytochrome c [K08738]
  102479545: cytochrome c [K08738]
  102492983: cytochrome c [K08738]
  102496191: cytochrome c [K08738]
  102503296: cytochrome c [K08738]
  102503343: cytochrome c [K08738]
  106733204: cytochrome c [K08738]
  106734104: cytochrome c [K08738]
  106734874: cytochrome c [K08738]
  106735223: cytochrome c [K08738]
  106735631: cytochrome c [K08738]
  106735729: cytochrome c [K08738]
  106735920: cytochrome c [K08738]
  RALBP1 (102472235): ralA binding protein 1 [K08773]
  TGFA (102497817): transforming growth factor alpha [K08774]
  BRCA2 (102491921): BRCA2, DNA repair associated [K08775]
  DAPK2 (102480476): death associated protein kinase 2 [K08803; EC 2.7.11.1]
  DAPK1 (102495895): death associated protein kinase 1 [K08803; EC 2.7.11.1]
  DAPK3 (106734235): death associated protein kinase 3 [K08803; EC 2.7.11.1]
  PIM2 (102493357): Pim-2 proto-oncogene, serine/threonine kinase [K08806; EC 2.7.11.1]
  ARAF (102493239): A-Raf proto-oncogene, serine/threonine kinase [K08845; EC 2.7.11.1]
  BCR (102489957): BCR, RhoGEF and GTPase activating protein [K08878; EC 2.7.11.1]
  HEY2 (102469503): hes related family bHLH transcription factor with YRPW motif 2 [K09091]
  HEY1 (102473000): hes related family bHLH transcription factor with YRPW motif 1 [K09091]
  HEYL (102484242): hes related family bHLH transcription factor with YRPW motif-like [K09091]
  EPAS1 (102500928): endothelial PAS domain protein 1 [K09095]
  ARNT (102503401): aryl hydrocarbon receptor nuclear translocator [K09097]
  NCOA1 (102476171): nuclear receptor coactivator 1 [K09101; EC 2.3.1.48]
  CCDC6 (102499434): coiled-coil domain-containing protein 6 [K09288]
  NCOA4 (102487539): nuclear receptor coactivator 4 [K09289]
  TPM3 (102489298): tropomyosin 3 [K09290]
  TPR (102498343): nucleoprotein TPR [K09291]
  TFG (102481624): protein TFG [K09292]
  PAX8 (102490939): paired box 8 [K09293]
  NKX3-1 (102469057): NK3 homeobox 1 [K09348]
  E2F2 (102479669): E2F transcription factor 2 [K09389]
  SPI1 (102475013): Spi-1 proto-oncogene [K09438]
  MITF (102496638): melanogenesis associated transcription factor [K09455]
  HSP90B1 (102495645): heat shock protein 90 beta family member 1 [K09487]
  EGLN1 (102482051): egl-9 family hypoxia inducible factor 1 [K09592; EC 1.14.11.29]
  EGLN2 (102483132): egl-9 family hypoxia inducible factor 2 [K09592; EC 1.14.11.29]
  EGLN3 (102502105): egl-9 family hypoxia inducible factor 3 [K09592; EC 1.14.11.29]
  AGT (102471092): angiotensinogen [K09821]
  TRAF4 (102496823): TNF receptor-associated factor 4 [K09848]
  TRAF5 (102478124): TNF receptor associated factor 5 [K09849]
  RASSF1 (102482534): Ras association domain family member 1 [K09850]
  CXCL8 (102471344): C-X-C motif chemokine ligand 8 [K10030]
  CXCL12 (102499711): C-X-C motif chemokine ligand 12 [K10031]
  RUNX1T1 (102487489): CBFA2/RNUX1 translocation partner 1 [K10053]
  PML (102474405): E3 SUMO-protein ligase PML [K10054; EC 2.3.2.-]
  ZBTB16 (102501823): zinc finger and BTB domain containing 16 [K10055]
  JUP (102484647): junction plakoglobin [K10056]
  PMAIP1 (102497162): phorbol-12-myristate-13-acetate-induced protein 1 [K10131]
  BBC3 (102499950): BCL2 binding component 3 [K10132]
  DDB2 (102472614): damage specific DNA binding protein 2 [K10140]
  CCND2 (102479902): cyclin D2 [K10151]
  CCND3 (102499577): cyclin D3 [K10152]
  KEAP1 (102490837): kelch like ECH associated protein 1 [K10456]
  ZBTB17 (102490133): zinc finger and BTB domain containing 17 [K10500]
  PTCH2 (102502271): patched 2 [K11101]
  TERT (102469468): telomerase reverse transcriptase [K11126; EC 2.7.7.49]
  JAK1 (102471806): Janus kinase 1 [K11217; EC 2.7.10.2]
  JAK3 (102471949): Janus kinase 3 [K11218; EC 2.7.10.2]
  STAT1 (102476590): signal transducer and activator of transcription 1 [K11220]
  STAT2 (102477989): signal transducer and activator of transcription 2 [K11221]
  STAT4 (102475477): signal transducer and activator of transcription 4 [K11222]
  STAT5A (102481444): signal transducer and activator of transcription 5A [K11223]
  STAT5B (102492323): signal transducer and activator of transcription 5B [K11224]
  STAT6 (102485633): signal transducer and activator of transcription 6 [K11225]
  NCOA3 (102496469): nuclear receptor coactivator 3 [K11256; EC 2.3.1.48]
  PTGS2 (102478264): prostaglandin-endoperoxide synthase 2 [K11987; EC 1.14.99.1]
  SHH (102483981): sonic hedgehog [K11988]
  ARHGEF1 (102484536): Rho guanine nucleotide exchange factor 1 [K12330]
  ARHGEF11 (102475544): Rho guanine nucleotide exchange factor 11 [K12331]
  RASGRP2 (102468592): RAS guanyl releasing protein 2 [K12361]
  RASGRP3 (102498774): RAS guanyl releasing protein 3 [K12362]
  RASGRP4 (102492372): RAS guanyl releasing protein 4 [K12363]
  NOS2 (102471872): nitric oxide synthase 2 [K13241; EC 1.14.13.39]
  TGFB1 (102488524): transforming growth factor beta 1 [K13375]
  TGFB2 (102500482): transforming growth factor beta 2 [K13376]
  TGFB3 (102497029): transforming growth factor beta 3 [K13377]
  IGF2 (102481608): insulin like growth factor 2 [K13769]
  BAK1 (102476690): BCL2 antagonist/killer 1 [K14021]
  EML4 (102468371): echinoderm microtubule associated protein like 4 [K15420]
  ARNT2 (102489694): aryl hydrocarbon receptor nuclear translocator 2 [K15589]
  BIRC2 (102493795): baculoviral IAP repeat containing 2 [K16060]
  BIRC3 (102494213): baculoviral IAP repeat containing 3 [K16060]
  BIRC7 (102479717): baculoviral IAP repeat containing 7 [K16061]
  BCL2L11 (102500485): BCL2 like 11 [K16341]
  EDN1 (102475703): endothelin 1 [K16366]
  GLI1 (102501300): GLI family zinc finger 1 [K16797]
  GLI2 (102500191): GLI family zinc finger 2 [K16798]
  VEGFB (102494761): vascular endothelial growth factor B [K16858]
  PGF (102480300): placental growth factor [K16859]
  PDGFB (102482500): platelet derived growth factor subunit B [K17386]
  ROCK2 (102490242): Rho associated coiled-coil containing protein kinase 2 [K17388; EC 2.7.11.39]
  E2F1 (102484832): E2F transcription factor 1 [K17454]
  FGF1 (102472932): fibroblast growth factor 1 [K18496]
  FGF2 (102498637): fibroblast growth factor 2 [K18497]
  KIF7 (102484063): kinesin family member 7 [K18806]
  PLEKHG5 (102478097): pleckstrin homology domain-containing family G member 5 [K19464]
  PRKCB (102469271): protein kinase C beta [K19662; EC 2.7.11.13]
  PRKCG (102497204): protein kinase C gamma [K19663; EC 2.7.11.13]
  NOTCH2 (102479715): notch 2 [K20994]
  NOTCH3 (102471365): notch 3 [K20995]
  NOTCH4 (102493414): notch 4 [K20996]
  BMP2 (102469552): bone morphogenetic protein 2 [K21283]
  JAG2 (102471501): jagged 2 [K21635]
  TXNRD2 (102493944): thioredoxin reductase 2 [K22182; EC 1.8.1.9]
  102497711: thioredoxin reductase 1, cytoplasmic-like [K22182; EC 1.8.1.9]
  TXNRD1 (102499658): thioredoxin reductase 1 [K22182; EC 1.8.1.9]
  TXNRD3 (102502702): thioredoxin reductase 3 [K22182; EC 1.8.1.9]
  FGF23 (102479073): fibroblast growth factor 23 [K22428]
  FGF21 (102474175): fibroblast growth factor 21 [K22429]
  FGF19 (102470889): fibroblast growth factor 19 [K22603]
  102480823: fibroblast growth factor 19 [K22603]
  SMAD3 (102473158): SMAD family member 3 [K23605]
  102468765: glutathione S-transferase P [K23790; EC 2.5.1.18]
  102470193: glutathione S-transferase P [K23790; EC 2.5.1.18]

This pathway is Pathways in cancer - Tupaia chinensis (Chinese tree shrew).
KEGG pathway tup05200
